Cysteine biosynthesis in Odoribacter splanchnicus DSM 20712

Genome GCF_000190535.1 (Bacteroidota); 4 of 8 orthologous groups present.

- CysN, Sulfate adenylyltransferase large subunit (COG2895; EC 2.7.7.4): ODOSP_RS02765 (WP_083813714.1, 477 aa)
  sulfate + ATP + H(+) = adenosine 5'-phosphosulfate + diphosphate
- CysC, Adenylylsulfate kinase (COG0529; EC 2.7.1.25): ODOSP_RS02775 (WP_013610889.1, 202 aa)
  adenosine 5'-phosphosulfate + ATP = 3'-phosphoadenylyl sulfate + ADP + H(+)
- CysH, Phosphoadenylyl sulfate (PAPS) reductase (COG0175; EC 1.8.4.8): ODOSP_RS02770 (WP_013610888.1, 302 aa), ODOSP_RS06015 (WP_013611486.1, 233 aa)
  [thioredoxin]-disulfide + sulfite + adenosine 3',5'-bisphosphate + 2 H(+) = [thioredoxin]-dithiol + 3'-phosphoadenylyl sulfate
- CysE, Serine acetyltransferase (COG1045; EC 2.3.1.30): ODOSP_RS04760 (WP_013611252.1, 191 aa)
  L-serine + acetyl-CoA = O-acetyl-L-serine + CoA
Not found in this genome: MET3 (COG2046), CysJ (COG0369), CysI (COG0155), CysK (COG0031)
